Organism: Homo sapiens
Evidence: text mining, prediction, high-throughput screens or automatic expansion of pathway diagrams; not curated as such by hand

Text-mined or predicted regulation:
INS (Insulin) acts on [this gene product] [REACH; PMID 19720798, 24931005, 29562639, 32693109]
EGF (Pro-epidermal growth factor) acts on [this gene product] [REACH, Sparser; PMID 10561508, 19401591]
TFRC (Transferrin receptor protein 1) acts on [this gene product] [REACH; PMID 23993961, 27560518]
BTC (Probetacellulin) acts on [this gene product] [BEL-Large-Corpus; PMID 12869389]
CDK17 (Cyclin-dependent kinase 17) acts on [this gene product] [REACH; PMID 22238634]
GCG (Pro-glucagon) acts on [this gene product] [Sparser; PMID 25688993]
HBEGF (Proheparin-binding EGF-like growth factor) acts on [this gene product] [REACH; PMID 19401591]
IGF1 (Insulin-like growth factor 1) acts on [this gene product] [Sparser; PMID 10561508]
MAP2K2 (Dual specificity mitogen-activated protein kinase kinase 2) acts on [this gene product] [Sparser; PMID 15020233]
NEK9 (Serine/threonine-protein kinase Nek9) acts on [this gene product] [REACH; PMID 22238634]
PMAIP1 (Phorbol-12-myristate-13-acetate-induced protein 1) acts on [this gene product] [Sparser; PMID 10561508]
PTK2 (Focal adhesion kinase 1) acts on [this gene product] [REACH; PMID 26274564]
PTK2B (Protein-tyrosine kinase 2-beta) acts on [this gene product] [REACH; PMID 26274564]
RPS6KA1 (Ribosomal protein S6 kinase alpha-1) acts on [this gene product] [REACH; PMID 24931005]
SRC (Proto-oncogene tyrosine-protein kinase Src) acts on [this gene product] [REACH; PMID 14570592]
TGFA (Protransforming growth factor alpha) acts on [this gene product] [REACH; PMID 19401591]
TPSG1 (Tryptase gamma) acts on [this gene product] [REACH; PMID 23940567]
NR2C2 (Nuclear receptor subfamily 2 group C member 2) induces transcription of [this gene product] [ExTRI; PMID 23547054]
Transcription factors without a cited paper, each regulates transcription of [this gene product]: EGR1, FOXP1, HNF4A, SOX2, SPI1, TFAP2C [PAZAR, DoRothEA confidence D]; ESR1, SIX5, ZEB1 [ENCODE-proximal]; ETS1 [ENCODE-proximal, PAZAR, DoRothEA confidence D]; SMAD5, SREBF1, ZBTB33 [ReMap, DoRothEA confidence D]; STAT1 [HOCOMOCO, PAZAR, DoRothEA confidence C]
Phosphorylation at Ser21 by INS [REACH; PMID 19720798, 24931005, 29562639, 32693109]; TFRC [REACH; PMID 23993961, 27560518]; EGF [REACH, Sparser; PMID 10561508, 19401591]; AKT2 [REACH, Reactome; PMID 29309927]; BTC [BEL-Large-Corpus; PMID 12869389]; RPS6KA1 [REACH; PMID 24931005]; TPSG1 [REACH; PMID 23940567]; GSK3B [REACH; PMID 25935310]; HBEGF [REACH; PMID 19401591]; TGFA [REACH; PMID 19401591]; CDK17 [REACH; PMID 22238634]; NEK9 [REACH; PMID 22238634]; IGF1 [Sparser; PMID 10561508]; PMAIP1 [Sparser; PMID 10561508]; GCG [Sparser; PMID 25688993]; AKT3 [Reactome]
Phosphorylation at Ser65 by HBEGF [REACH; PMID 19401591]; TGFA [REACH; PMID 19401591]; EGF [REACH; PMID 19401591]
Phosphorylation at Tyr279 by PTK2B [REACH; PMID 26274564]; PTK2 [REACH; PMID 26274564]; SRC [REACH; PMID 14570592]; MAP2K2 [Sparser; PMID 15020233]

Target: GSK3A
Identifier: P49840
Protein name: Glycogen synthase kinase-3 alpha